Phosphatidylethanolamine biosynthesis in Amycolatopsis cihanbeyliensis

Class: Phospholipid metabolism. Proteins placed by automatic annotation (unreviewed entries).

Sub-pathway: phosphatidylethanolamine from CDP-diacylglycerol
Step 2 of 2: phosphatidylserine decarboxylase (EC 4.1.1.65). Genes: psd (FB471_2709, A0A542DIN4)
  a 1,2-diacyl-sn-glycero-3-phospho-L-serine + H(+) = a 1,2-diacyl-sn-glycero-3-phosphoethanolamine + CO2 [RHEA:20828]
